Riboflavin biosynthesis in Pseudomonas helleri

Class: Cofactor biosynthesis. Proteins placed by automatic annotation (unreviewed entries).

Sub-pathway: 2-hydroxy-3-oxobutyl phosphate from D-ribulose 5-phosphate
Step 1 of 1: 3,4-dihydroxy-2-butanone-4-phosphate synthase (EC 4.1.99.12). Genes: ribB (GHO30_28670, A0A0J6M6X1)
  D-ribulose 5-phosphate = (2S)-2-hydroxy-3-oxobutyl phosphate + formate + H(+) [RHEA:18457]

Sub-pathway: 5-amino-6-(D-ribitylamino)uracil from GTP
Step 1 of 4: GTP cyclohydrolase II (EC 3.5.4.25). Genes: ribA (GHO30_29285, A0A6A7YPM7)
  GTP + 4 H2O = 2,5-diamino-6-hydroxy-4-(5-phosphoribosylamino)-pyrimidine + formate + 2 phosphate + 3 H(+) [RHEA:23704]

Sub-pathway: riboflavin from 2-hydroxy-3-oxobutyl phosphate and 5-amino-6-(D-ribitylamino)uracil
Step 1 of 2: 6,7-dimethyl-8-ribityllumazine synthase (EC 2.5.1.78). Genes: ribE (GHO30_28675, A0A0J6I910), ribH (GHO30_12830, A0A0J6L6X3)
  (2S)-2-hydroxy-3-oxobutyl phosphate + 5-amino-6-(D-ribitylamino)uracil = 6,7-dimethyl-8-(1-D-ribityl)lumazine + phosphate + 2 H2O + H(+) [RHEA:26152]

Not placed at a step:
Other members. Genes: ribD (GHO30_30555, A0A7X1YEZ6)
